Carbohydrates and related molecules in Listeria booriae FSL A5 0281
Subsystem of EMBL GEMs Listeria booriae FSL A5 0281, a genome-scale metabolic model of Listeria booriae FSL A5 0281. It holds 12 reactions and 14 genes.
The model file names no subsystems; reactions are grouped by the subsystem or pathway that their identifiers have in BiGG, VMH, KEGG or MetaCyc, so a group may be only a fragment of its pathway.

1. Aldehyde dehydrogenase  propanal  NAD
   H2O + NAD+ + Propanal => 2 H+ + NADH + Propionate (n-C3:0)  (cytosol)
   Genes: EP57_RS11410 [WP_052167654_1]

2. Aldehyde dehydrogenase  aminoacetaldehyde  NAD
   H2O + NAD+ + Aminoacetaldehyde => Glycine + H+ + NADH  (cytosol)
   Genes: EP57_RS11410 [WP_052167654_1]

3. Arabinose reductase, EC 1.1.1.2, 1.1.1.21
   L-Arabinose + H+ + NADPH <=> NADP+ + L Arabinitol  (cytosol)
   Genes: EP57_RS02355 [WP_036083861_1] or EP57_RS12730 [WP_036087293_1]

4. Beta glucosidase  cellobiose, EC 3.2.1.21, 3.2.1.74
   H2O + Cellobiose => 2 D-Glucose  (extracellular space)
   Genes: EP57_RS05545 [WP_036084903_1]

5. Beta glucosidase  methyl alpha D glucoside, EC 3.2.1.21
   H2O + Alpha Methyl D glucoside => D-Glucose + Methanol  (extracellular space)
   Genes: EP57_RS05545 [WP_036084903_1]

6. Beta glucosidase, EC 3.2.1.21
   H2O + Beta Methylglucoside => D-Glucose + Methanol  (extracellular space)
   Genes: EP57_RS05545 [WP_036084903_1]

7. Glyoxalate carboligase, EC 4.1.1.47
   2 Glyoxylate + H+ => CO2 + 2 Hydroxy 3 oxopropanoate  (cytosol)

8. 2 hydroxy 3 oxopropionate reductase  NAD, EC 1.1.1, 1.1.1.60
   (R)-Glycerate + NAD+ <=> H+ + NADH + 2 Hydroxy 3 oxopropanoate  (cytosol)
   Genes: EP57_RS10460 [WP_036086521_1]

9. Gluconokinase, EC 2.7.1.12
   ATP + D Gluconate => 6-Phospho-D-gluconate + ADP + H+  (cytosol)
   Genes: EP57_RS02275 [WP_036083815_1]

10. Inositol catabolic reactions  lumped
   ATP + 2-Inosose => ADP + Dihydroxyacetone phosphate + 2 H+ + Malonate semialdehyde  (cytosol)
   Genes: iolE [WP_036083115_1] and iolD [WP_036083117_1] and iolC [WP_036083119_1] and iolB [WP_036083121_1] and fba [WP_036087296_1]

11. B phosphoglucomutase, EC 5.4.2.6
   Beta D glucose 6 phosphate <=> Beta D Glucose 1 phosphate  (cytosol)
   Genes: pgmB [WP_036084291_1]

12. Salicin 6 phosphate glucohydrolase, EC 3.2.1.86
   H2O + Salicin 6-phosphate => D-Glucose 6-phosphate + 2 Hydroxymethyl phenol  (cytosol)
   Genes: EP57_RS05625 [WP_036084928_1] or EP57_RS13590 [WP_036087532_1]

Genes: EP57_RS11410, EP57_RS02355, EP57_RS12730, EP57_RS05545, EP57_RS02275, EP57_RS10460, iolE, iolD, iolC, iolB, fba, pgmB, EP57_RS05625, EP57_RS13590